Organism: Polynucleobacter kasalickyi. Proteins placed by automatic annotation (unreviewed entries).

Sub-pathway: chorismate from D-erythrose 4-phosphate and phosphoenolpyruvate
Step 1 of 7: 3-deoxy-7-phosphoheptulonate synthase (EC 2.5.1.54). Genes: SAMN06296008_10384 (A0A1W1YIE7)
  D-erythrose 4-phosphate + phosphoenolpyruvate + H2O = 7-phospho-2-dehydro-3-deoxy-D-arabino-heptonate + phosphate [RHEA:14717]
Step 2 of 7: 3-dehydroquinate synthase (EC 4.2.3.4). Genes: aroB (SAMN06296008_11747, A0A1W2C0W7)
  7-phospho-2-dehydro-3-deoxy-D-arabino-heptonate = 3-dehydroquinate + phosphate [RHEA:21968]
Step 3 of 7: 3-dehydroquinate dehydratase (EC 4.2.1.10). Genes: aroQ (SAMN06296008_10843, A0A1W2A9H9)
  3-dehydroquinate = 3-dehydroshikimate + H2O [RHEA:21096]
Step 4 of 7: shikimate dehydrogenase (NADP(+)) (EC 1.1.1.25). Genes: aroE (SAMN06296008_10838, A0A1W2A8V3)
  shikimate + NADP(+) = 3-dehydroshikimate + NADPH + H(+) [RHEA:17737]
Step 5 of 7: shikimate kinase (EC 2.7.1.71). Genes: aroK (SAMN06296008_105119, A0A1W1ZHQ9), aroK (SAMN06296008_11746, A0A1W2C067)
  shikimate + ATP = 3-phosphoshikimate + ADP + H(+) [RHEA:13121]
Step 6 of 7: 3-phosphoshikimate 1-carboxyvinyltransferase (EC 2.5.1.19). Genes: aroA (SAMN06296008_102199, A0A1W1YB62)
  3-phosphoshikimate + phosphoenolpyruvate = 5-O-(1-carboxyvinyl)-3-phosphoshikimate + phosphate [RHEA:21256]
Step 7 of 7: chorismate synthase (EC 4.2.3.5). Genes: aroC (SAMN06296008_10984, A0A1W2AND4)
  5-O-(1-carboxyvinyl)-3-phosphoshikimate = chorismate + phosphate [RHEA:21020]

Pathway: chorismate biosynthesis (metabolic intermediate biosynthesis) in Polynucleobacter kasalickyi.
